Metabolic network rhea_BUCAI of Buchnera aphidicola subsp. Acyrthosiphon pisum (strain APS) (Acyrthosiphon pisum symbiotic bacterium): one group of reactions.

- histidinol-phosphatase: L-histidinol + phosphate <=> L-histidinol phosphate + H2O [generic compartment 1]. Genes: BU102
- inositol-phosphate phosphatase: myo-inositol + phosphate <=> a myo-inositol phosphate + H2O [generic compartment 1]. Genes: BU285
- hydroxyacylglutathione hydrolase: an S-(2-hydroxyacyl)glutathione + H2O <=> glutathione + a 2-hydroxy carboxylate [generic compartment 1]. Genes: BU246
- peptidyl-tRNA hydrolase: a tRNA + an N-acyl-L-amino acid <=> an N-acyl-L-alpha-aminoacyl-tRNA + H2O [generic compartment 1]. Genes: BU190
- 6-phosphogluconolactonase: 6-phospho-D-glucono-1,5-lactone + H2O <=> 6-phospho-D-gluconate + H(+) [generic compartment 1]. Genes: BU293
- 3'(2'),5'-bisphosphate nucleotidase: adenosine 3',5'-bisphosphate + H2O <=> AMP + phosphate [generic compartment 1]. Genes: BU561

Group: Hydrolases: acting on ester bonds (EC 3.1)
